Amino acids and related molecules in Nocardia harenae NBRC 108248
Subsystem of EMBL GEMs Nocardia harenae NBRC 108248, a genome-scale metabolic model of Nocardia harenae NBRC 108248. It holds 4 reactions and 2 genes.
The model file names no subsystems; reactions are grouped by the subsystem or pathway that their identifiers have in BiGG, VMH, KEGG or MetaCyc, so a group may be only a fragment of its pathway.

- N2-Acetyl-L-ornithine + H2O → Acetate + L Ornithine in the cytosol. Acetylornithine deacetylase (EC 3.5.1.14, 3.5.1.16), encoded by WP_084505881.1.
- N2-Acetyl-L-ornithine + L-Glutamate ⇌ N-Acetyl-L-glutamate + L Ornithine in the cytosol. Ornithine transacetylase (EC 2.3.1.35), no gene assigned.
- Reduced thioredoxin + L methionine R oxide → H2O + L-Methionine + Oxidized thioredoxin in the cytosol. L methionine R oxide reductase  trdrd, encoded by WP_067651569.1.
- Hydrogen peroxide + L-Methionine → H2O + L methionine R oxide in the cytosol. L methionine R oxide  H2O2, encoded by WP_067651569.1.

Genes: WP_084505881.1, WP_067651569.1